Aromatic Compound degradation in Lacunisphaera limnophila IG16b
Subsystem of EMBL GEMs Lacunisphaera limnophila IG16b, a genome-scale metabolic model of Lacunisphaera limnophila IG16b. It holds 11 reactions and 1 gene.
The model file names no subsystems; reactions are grouped by the subsystem or pathway that their identifiers have in BiGG, VMH, KEGG or MetaCyc, so a group may be only a fragment of its pathway.

- FADH2 + E-Phenylitaconyl-CoA → FAD + Benzylsuccinyl-CoA in the cytosol. Benzylsuccinyl-CoA dehydrogenase, no gene assigned.
- Succinyl-CoA + Benzylsuccinate ⇌ Succinate + Benzylsuccinyl-CoA in the cytosol. Benzylsuccinate CoA-transferase (EC 2.8.3.15), no gene assigned.
- 4 H+ + Succinyl-CoA + Benzoate ⇌ Succinate + Benzoyl-CoA in the cytosol. Succinyl:benzoate CoA transferase, encoded by WP_069960733.1.
- CoA + 4 H+ + O-Succinylbenzoyl-CoA ⇌ Succinyl-CoA + Benzoyl-CoA in the cytosol. Benzoylsuccinyl-CoA thiolase, no gene assigned.
- 4-Hydroxybenzoate + Succinyl-CoA ⇌ Succinate + 4 hydroxybenoyl CoA in the cytosol. Succinyl:4-hydroxybenzoate CoA transferase, encoded by WP_069960733.1.
- 6 H+ + 4 hydroxybenoyl CoA + Ferredoxin (reduced form 4:2) → H2O + Benzoyl-CoA + Ferredoxin (oxidized form 4:2) in the cytosol. 4-hydroxybenzoylCoA reducatse, no gene assigned.
- Fumarate + Toluene ⇌ Benzylsuccinate in the cytosol. Benzylsuccinate synthase (EC 4.1.99.11), no gene assigned.
- P-Cresol [periplasm] ⇌ P-Cresol [extracellular space]. P-cresol transport vis diffusion (extra-organism to periplasm), no gene assigned.
- H2O + P-Cresol + 2 Periplasmic cytochromes c type oxidized → 2 H+ + 4-Hydroxy-benzyl alcohol + 2 Periplasmic cytochromes c type - reduced in the periplasm. P-cresol methylhydroxylase (membrane bound, enzyme), no gene assigned.
- H2O + E-Phenylitaconyl-CoA ⇌ (Hydroxymethylphenyl)succinyl-CoA in the cytosol. Phenylitaconyl-CoA hydratase (EC 4.2.1.-), no gene assigned.
- NAD+ + (Hydroxymethylphenyl)succinyl-CoA ⇌ H+ + NADH + O-Succinylbenzoyl-CoA in the cytosol. 2-[hydroxy(phenyl)methyl]-succinyl-CoA dehydrogenase, no gene assigned.